# Protein modification > glycosylation > N-linked glycosylation > dolichol-phosphate biosynthesis > dehydro-dolichyl diphosphate synthase (DPS)

Organism: Cenchrus purpureus
Source: MapMan bin assignment (PLAZA 5.0)

Genes assigned to this bin (11):
GWHGAORA007226, GWHGAORA008805, GWHGAORA030867, GWHGAORA008854, GWHGAORA007186, GWHGAORA045503, GWHGAORA047446, GWHGAORA005197, GWHGAORA005198, GWHGAORA047490, GWHGAORA040313

Identifier: 18.1.1.1.2
Parent bin: Protein modification > glycosylation > N-linked glycosylation > dolichol-phosphate biosynthesis
